Pyrimidine salvage in Xylophilus rhododendri KACC 21265

Genome GCF_009906855.1 (Betaproteobacteria); 5 of 11 orthologous groups present.

- SsnA, Cytosine deaminase (COG0402; EC 3.5.4.1): GT347_RS03450 (WP_160550638.1, 435 aa), GT347_RS05535 (WP_160551012.1, 469 aa), GT347_RS06935 (WP_160551265.1, 481 aa), GT347_RS07090 (WP_160551293.1, 482 aa), GT347_RS07210 (WP_160551316.1, 502 aa), GT347_RS07235 (WP_160551320.1, 456 aa), GT347_RS07250 (WP_229722778.1, 506 aa), GT347_RS08765 (WP_160551594.1, 428 aa), GT347_RS09010 (WP_160551634.1, 464 aa), GT347_RS11150 (WP_160552019.1, 483 aa)
  cytosine + H2O + H(+) = uracil + NH4(+)
- Upp, Uracil phosphoribosyltransferase (COG0035; EC 2.4.2.9): GT347_RS03420 (WP_160550633.1, 209 aa)
  UMP + diphosphate = 5-phospho-alpha-D-ribose 1-diphosphate + uracil
- PyrR, Uracil phosphoribosyltransferase (COG2065; EC 2.4.2.9): GT347_RS09855 (WP_160551788.1, 174 aa)
  UMP + diphosphate = 5-phospho-alpha-D-ribose 1-diphosphate + uracil
- NrdB, Ribonucleotide reductase beta subunit (COG0208; EC 1.17.4.1): GT347_RS18635 (WP_160553631.1, 396 aa)
  a 2'-deoxyribonucleoside 5'-diphosphate + [thioredoxin]-disulfide + H2O = a ribonucleoside 5'-diphosphate + [thioredoxin]-dithiol
- NrdA, Ribonucleotide reductase alpha subunit (COG0209; EC 1.17.4.1): GT347_RS18640 (WP_160553632.1, 973 aa)
  a 2'-deoxyribonucleoside 5'-diphosphate + [thioredoxin]-disulfide + H2O = a ribonucleoside 5'-diphosphate + [thioredoxin]-dithiol
Not found in this genome: Cdd (COG0295), Udk (COG0572), DeoA (COG0213), Tdk (COG1435), Udp (COG2820), URH1 (COG1957)
